Membrane Lipid Metabolism in Nocardia nova SH22a
Subsystem of EMBL GEMs Nocardia nova SH22a, a genome-scale metabolic model of Nocardia nova SH22a. It holds 51 reactions and 42 genes.
The model file names no subsystems; reactions are grouped by the subsystem or pathway that their identifiers have in BiGG, VMH, KEGG or MetaCyc, so a group may be only a fragment of its pathway.

1. Acyl-CoA dehydrogenase (butanoyl-CoA), EC 1.3.99.3
   Butanoyl-CoA + FAD <-> Crotonoyl-CoA + FADH2  (cytosol)
   Genes: WP_025346894.1 or WP_025347087.1 or WP_025347491.1 or WP_025347541.1 or WP_025349104.1 or WP_025351544.1 or WP_081769319.1

2. 3-hydroxyacyl-CoA dehydratase (3-hydroxybutanoyl-CoA), EC 4.2.1.55
   (S)-3-Hydroxybutanoyl-CoA <-> Crotonoyl-CoA + H2O  (cytosol)
   Genes: WP_025347011.1 or WP_025347453.1 or WP_025347544.1 or WP_025348261.1 or WP_025348945.1 or WP_025348993.1 or WP_025349853.1 or WP_025350442.1 or WP_025350506.1

3. Acyl-CoA dehydrogenase (hexanoyl-CoA), EC 1.3.99.3
   FAD + Hexanoyl-CoA (n-C6:0CoA) <-> FADH2 + Trans-Hex-2-enoyl-CoA  (cytosol)
   Genes: WP_025346894.1 or WP_025347087.1 or WP_025347491.1 or WP_025347541.1 or WP_025349104.1 or WP_025351544.1 or WP_081769319.1

4. 3-hydroxyacyl-CoA dehydratase (3-hydroxyhexanoyl-CoA), EC 4.2.1.74
   (S)-3-Hydroxyhexanoyl-CoA <-> H2O + Trans-Hex-2-enoyl-CoA  (cytosol)
   Genes: WP_025346704.1 or WP_025347011.1 or WP_025347453.1 or WP_025347544.1 or WP_025348945.1 or WP_025348993.1 or WP_025349853.1 or WP_025350506.1 or WP_038550760.1

5. Acyl-CoA dehydrogenase (octanoyl-CoA), EC 1.3.99.3
   FAD + Octanoyl-CoA (n-C8:0CoA) <-> FADH2 + Trans-Oct-2-enoyl-CoA  (cytosol)
   Genes: WP_025346894.1 or WP_025347087.1 or WP_025347491.1 or WP_025347541.1 or WP_025349104.1 or WP_025351544.1 or WP_081769319.1

6. 3-hydroxyacyl-CoA dehydratase (3-hydroxyoctanoyl-CoA), EC 4.2.1.74
   (S)-3-Hydroxyoctanoyl-CoA <-> H2O + Trans-Oct-2-enoyl-CoA  (cytosol)
   Genes: WP_025346704.1 or WP_025347011.1 or WP_025347453.1 or WP_025347544.1 or WP_025348945.1 or WP_025348993.1 or WP_025349853.1 or WP_025350506.1 or WP_038550760.1

7. Acyl-CoA dehydrogenase (dodecanoyl-CoA), EC 1.3.99.3
   Dodecanoyl-CoA (n-C12:0CoA) + FAD -> Trans-Dodec-2-enoyl-CoA + FADH2  (cytosol)
   Genes: WP_025346894.1 or WP_025347087.1 or WP_025347491.1 or WP_025347541.1 or WP_025349104.1 or WP_025351544.1 or WP_081769319.1

8. 3-hydroxyacyl-CoA dehydratase (3-hydroxydodecanoyl-CoA), EC 4.2.1.74
   (S)-3-Hydroxydodecanoyl-CoA <-> Trans-Dodec-2-enoyl-CoA + H2O  (cytosol)
   Genes: WP_025347011.1 or WP_025347453.1 or WP_025347544.1 or WP_025348945.1 or WP_025348993.1 or WP_025349853.1 or WP_025350506.1

9. Acyl-CoA dehydrogenase (tetradecanoyl-CoA), EC 1.3.99.3
   FAD + Tetradecanoyl-CoA (n-C14:0CoA) <-> FADH2 + Trans-Tetradec-2-enoyl-CoA  (cytosol)
   Genes: WP_025346894.1 or WP_025347087.1 or WP_025347491.1 or WP_025347541.1 or WP_025349104.1 or WP_025351544.1 or WP_081769319.1

10. 3-cis-2-trans-enoyl-CoA isomerase, EC 5.3.3.8
   Tetradecenoyl-CoA (n-C14:1CoA) <-> Trans-Tetradec-2-enoyl-CoA  (cytosol)
   Genes: WP_025347011.1 or WP_025347453.1 or WP_025348945.1 or WP_025348993.1 or WP_025349853.1 or WP_025350506.1

11. 3-hydroxyacyl-CoA dehydratase (3-hydroxytetradecanoyl-CoA), EC 4.2.1.74
   (S)-3-Hydroxytetradecanoyl-CoA <-> H2O + Trans-Tetradec-2-enoyl-CoA  (cytosol)
   Genes: WP_025346704.1 or WP_025347011.1 or WP_025347453.1 or WP_025347544.1 or WP_025348945.1 or WP_025348993.1 or WP_025349853.1 or WP_025350506.1 or WP_038550760.1

12. Acyl-CoA dehydrogenase (octadecanoyl-CoA)
   FAD + Stearoyl-CoA (n-C18:0CoA) <-> FADH2 + Trans-Octadec-2-enoyl-CoA  (cytosol)
   Genes: WP_025346894.1 or WP_025347087.1 or WP_025347491.1 or WP_025347541.1 or WP_025349104.1 or WP_025351544.1 or WP_081769319.1

13. 3-cis-2-trans-enoyl-CoA isomerase, EC 5.3.3.8
   Octadecenoyl-CoA (n-C18:1CoA) <-> Trans-Octadec-2-enoyl-CoA  (cytosol)
   Genes: WP_025347011.1 or WP_025347453.1 or WP_025348945.1 or WP_025348993.1 or WP_025349853.1 or WP_025350506.1

14. 3-hydroxyacyl-CoA dehydratase (3-hydroxyoctadecanoyl-CoA), EC 4.2.1.134
   (S)-3-Hydroxyoctadecanoyl-CoA <-> H2O + Trans-Octadec-2-enoyl-CoA  (cytosol)
   Genes: WP_025347011.1 or WP_025347453.1 or WP_025348945.1 or WP_025348993.1 or WP_025349853.1 or WP_025350506.1

15. 3-cis-2-trans-enoyl-CoA isomerase, EC 5.3.3.8
   Hexadecenoyl-CoA (n-C16:1CoA) <-> Trans-Hexadec-2-enoyl-CoA  (cytosol)
   Genes: WP_025347011.1 or WP_025347453.1 or WP_025348945.1 or WP_025348993.1 or WP_025349853.1 or WP_025350506.1

16. Acyl-CoA dehydrogenase (hexadecanoyl-CoA), EC 1.3.99.3
   FAD + Palmitoyl-CoA (n-C16:0CoA) <-> FADH2 + Trans-Hexadec-2-enoyl-CoA  (cytosol)
   Genes: WP_025346894.1 or WP_025347087.1 or WP_025347491.1 or WP_025347541.1 or WP_025349104.1 or WP_025351544.1 or WP_081769319.1

17. 3-hydroxyacyl-CoA dehydratase (3-hydroxyhexadecanoyl-CoA), EC 4.2.1.74
   (S)-3-Hydroxyhexadecanoyl-CoA <-> H2O + Trans-Hexadec-2-enoyl-CoA  (cytosol)
   Genes: WP_025346704.1 or WP_025347011.1 or WP_025347453.1 or WP_025347544.1 or WP_025348945.1 or WP_025348993.1 or WP_025349853.1 or WP_025350506.1 or WP_038550760.1

18. Acetyl-CoA C-acetyltransferase, EC 2.3.1.9
   2 Acetyl-CoA <-> Acetoacetyl-CoA + CoA  (cytosol)
   Genes: WP_025347666.1 or WP_025349025.1 or WP_025349576.1 or WP_025350037.1 or WP_025350407.1 or WP_025350505.1 or WP_025350537.1 or WP_025352256.1 or WP_025352409.1 or WP_025352652.1 or WP_025353529.1

19. 3-hydroxyacyl-CoA dehydrogenase (acetoacetyl-CoA), EC 1.1.1.35
   Acetoacetyl-CoA + H+ + NADH <-> (S)-3-Hydroxybutanoyl-CoA + NAD+  (cytosol)
   Genes: WP_025347453.1 or WP_025347697.1

20. 3-hydroxyacyl-CoA dehydrogenase (acetoacetyl-CoA), EC 1.1.1.35
   (S)-3-Hydroxybutanoyl-CoA + NAD+ -> Acetoacetyl-CoA + H+ + NADH  (cytosol)
   Genes: WP_025347453.1 or WP_025348020.1 or WP_025350442.1

21. 3-ketoacyl-CoA thiolase, EC 2.3.1.9
   Acetoacetyl-CoA + CoA -> 2 Acetyl-CoA  (cytosol)
   Genes: WP_025347666.1 or WP_025350505.1 or WP_025352409.1 or WP_025353529.1

22. Acetyl-CoA C-acyltransferase (butanoyl-CoA) (r), EC 2.3.1.9
   Acetyl-CoA + Butanoyl-CoA <-> 3-Oxohexanoyl-CoA + CoA  (cytosol)
   Genes: WP_025347666.1 or WP_025349025.1 or WP_025350505.1 or WP_025352409.1 or WP_025352652.1 or WP_025353529.1

23. 3-hydroxyacyl-CoA dehydrogenase (3-oxohexanoyl-CoA), EC 1.1.1.35
   3-Oxohexanoyl-CoA + H+ + NADH <-> (S)-3-Hydroxyhexanoyl-CoA + NAD+  (cytosol)
   Genes: WP_025347453.1 or WP_025347697.1

24. 3-hydroxyacyl-CoA dehydrogenase (3-oxohexanoyl-CoA), EC 1.1.1.35
   (S)-3-Hydroxyhexanoyl-CoA + NAD+ -> 3-Oxohexanoyl-CoA + H+ + NADH  (cytosol)
   Genes: WP_025347453.1 or WP_025348020.1

25. Acetyl-CoA C-acyltransferase (hexanoyl-CoA) (r), EC 2.3.1.9
   Acetyl-CoA + Hexanoyl-CoA (n-C6:0CoA) <-> 3-Oxooctanoyl-CoA + CoA  (cytosol)
   Genes: WP_025347666.1 or WP_025349025.1 or WP_025350505.1 or WP_025352409.1 or WP_025352652.1 or WP_025353529.1

26. 3-hydroxyacyl-CoA dehydrogenase (3-oxooctanoyl-CoA), EC 1.1.1.35
   3-Oxooctanoyl-CoA + H+ + NADH <-> (S)-3-Hydroxyoctanoyl-CoA + NAD+  (cytosol)
   Genes: WP_025347453.1 or WP_025347697.1

27. 3-hydroxyacyl-CoA dehydrogenase (3-oxooctanoyl-CoA), EC 1.1.1.35
   (S)-3-Hydroxyoctanoyl-CoA + NAD+ -> 3-Oxooctanoyl-CoA + H+ + NADH  (cytosol)
   Genes: WP_025347453.1 or WP_025348020.1

28. Acetyl-CoA C-acyltransferase (octanoyl-CoA) (r), EC 2.3.1.9
   Acetyl-CoA + Octanoyl-CoA (n-C8:0CoA) <-> 3-Oxodecanoyl-CoA + CoA  (cytosol)
   Genes: WP_025347666.1 or WP_025349025.1 or WP_025350505.1 or WP_025352409.1 or WP_025352652.1 or WP_025353529.1

29. 3-hydroxyacyl-CoA dehydrogenase (3-oxodecanoyl-CoA), EC 1.1.1.35
   3-Oxodecanoyl-CoA + H+ + NADH <-> (S)-3-Hydroxydecanoyl-CoA + NAD+  (cytosol)
   Genes: WP_025347453.1 or WP_025347697.1

30. 3-hydroxyacyl-CoA dehydratase (3-hydroxydecanoyl-CoA), EC 4.2.1.74
   (S)-3-Hydroxydecanoyl-CoA <-> Trans-Dec-2-enoyl-CoA + H2O  (cytosol)
   Genes: WP_025346704.1 or WP_025347011.1 or WP_025347453.1 or WP_025347544.1 or WP_025348945.1 or WP_025348993.1 or WP_025349853.1 or WP_025350506.1 or WP_038550760.1

31. Acyl-CoA dehydrogenase (decanoyl-CoA), EC 1.3.99.3
   Decanoyl-CoA (n-C10:0CoA) + FAD <-> Trans-Dec-2-enoyl-CoA + FADH2  (cytosol)
   Genes: WP_025346894.1 or WP_025347087.1 or WP_025347491.1 or WP_025347541.1 or WP_025349104.1 or WP_025351544.1 or WP_081769319.1

32. 3-hydroxyacyl-CoA dehydrogenase (3-oxodecanoyl-CoA), EC 1.1.1.35
   (S)-3-Hydroxydecanoyl-CoA + NAD+ -> 3-Oxodecanoyl-CoA + H+ + NADH  (cytosol)
   Genes: WP_025347453.1 or WP_025348020.1

33. Acetyl-CoA C-acyltransferase (dodecanoyl-CoA) (r), EC 2.3.1.9
   Acetyl-CoA + Dodecanoyl-CoA (n-C12:0CoA) <-> 3-Oxotetradecanoyl-CoA + CoA  (cytosol)
   Genes: WP_025347666.1 or WP_025349025.1 or WP_025350505.1 or WP_025352409.1 or WP_025352652.1 or WP_025353529.1

34. 3-hydroxyacyl-CoA dehydrogenase (3-oxotetradecanoyl-CoA), EC 1.1.1.35
   3-Oxotetradecanoyl-CoA + H+ + NADH <-> (S)-3-Hydroxytetradecanoyl-CoA + NAD+  (cytosol)
   Genes: WP_025347453.1 or WP_025347697.1

35. 3-hydroxyacyl-CoA dehydrogenase (3-oxotetradecanoyl-CoA), EC 1.1.1.35
   (S)-3-Hydroxytetradecanoyl-CoA + NAD+ -> 3-Oxotetradecanoyl-CoA + H+ + NADH  (cytosol)
   Genes: WP_025347453.1 or WP_025348020.1

36. Acetyl-CoA C-acyltransferase (tetradecanoyl-CoA) (r), EC 2.3.1.9
   Acetyl-CoA + Tetradecanoyl-CoA (n-C14:0CoA) <-> 3-Oxohexadecanoyl-CoA + CoA  (cytosol)
   Genes: WP_025347666.1 or WP_025349025.1 or WP_025350505.1 or WP_025352409.1 or WP_025352652.1 or WP_025353529.1

37. 3-hydroxyacyl-CoA dehydrogenase (3-oxohexadecanoyl-CoA), EC 1.1.1.35
   3-Oxohexadecanoyl-CoA + H+ + NADH <-> (S)-3-Hydroxyhexadecanoyl-CoA + NAD+  (cytosol)
   Genes: WP_025347453.1 or WP_025347697.1

38. 3-hydroxyacyl-CoA dehydrogenase (3-oxohexadecanoyl-CoA), EC 1.1.1.35
   (S)-3-Hydroxyhexadecanoyl-CoA + NAD+ -> 3-Oxohexadecanoyl-CoA + H+ + NADH  (cytosol)
   Genes: WP_025347453.1 or WP_025348020.1

39. Acetyl-CoA acyltransferase (hexadecanoyl-CoA), (r)
   3-Oxooctadecanoyl-CoA + CoA <-> Acetyl-CoA + Palmitoyl-CoA (n-C16:0CoA)  (cytosol)
   Genes: WP_025347666.1 or WP_025349025.1 or WP_025350505.1 or WP_025352409.1 or WP_025353529.1

40. Acetyl-CoA carboxylase, EC 6.4.1.2
   Acetyl-CoA + ATP + Bicarbonate -> ADP + H+ + Malonyl-CoA + Phosphate  (cytosol)
   Genes: (WP_025347066.1 and WP_025347471.1) or (WP_025347471.1 and WP_025347472.1)

41. Malonyl-CoA-ACP transacylase, EC 2.3.1.86
   Acyl carrier protein + Malonyl-CoA <-> CoA + Malonyl-[acyl-carrier protein]  (cytosol)
   Genes: WP_025348367.1 or WP_025352824.1

42. Beta-ketoacyl-ACP synthase, EC 2.3.1.86
   Acetyl-ACP + H+ + Malonyl-[acyl-carrier protein] -> Acyl carrier protein + Acetoacetyl-ACP + CO2  (cytosol)
   Genes: WP_025347408.1 or WP_025348232.1 or WP_025353497.1 or (WP_025347408.1 and WP_025353497.1)

43. Acetyl-CoA ACP transacylase, EC 2.3.1.86
   Acyl carrier protein + Acetyl-CoA <-> Acetyl-ACP + CoA  (cytosol)
   Genes: WP_025347408.1 or WP_025348232.1 or WP_025353497.1

44. Beta-ketoacyl-ACP synthase (2), EC 2.3.1.180
   Acetyl-CoA + H+ + Malonyl-[acyl-carrier protein] -> Acetoacetyl-ACP + CO2 + CoA  (cytosol)
   Genes: WP_025347408.1 or WP_025348232.1 or WP_025353497.1 or (WP_025347408.1 and WP_025353497.1)

45. 3-hydroxy-myristoyl-ACP synthesis
   Dodecanoyl-ACP (n-C12:0ACP) + 2 H+ + Malonyl-[acyl-carrier protein] + NADPH -> (R)-3-Hydroxytetradecanoyl-[acyl-carrier protein] + Acyl carrier protein + CO2 + NADP+  (cytosol)
   Genes: (WP_025347408.1 and WP_025348134.1 and WP_025353497.1) or (WP_025347408.1 and WP_025348595.1 and WP_025353497.1) or (WP_025347408.1 and WP_025353497.1 and WP_081769431.1)

46. Malonyl-ACP decarboxylase, EC 4.1.1.87
   H+ + Malonyl-[acyl-carrier protein] -> Acetyl-ACP + CO2  (cytosol)
   Genes: WP_025347408.1 or WP_025348232.1 or WP_025353497.1

47. Acetyl-CoA C-acyltransferase (decanoyl-CoA) (r), EC 2.3.1.9
   3-Oxododecanoyl-CoA + CoA -> Acetyl-CoA + Decanoyl-CoA (n-C10:0CoA)  (cytosol)
   Genes: WP_025347666.1 or WP_025349025.1 or WP_025350505.1 or WP_025352409.1 or WP_025352652.1 or WP_025353529.1

48. 3-hydroxyacyl-CoA dehydrogenase (3-oxododecanoyl-CoA), EC 1.1.1.35
   3-Oxododecanoyl-CoA + H+ + NADH <-> (S)-3-Hydroxydodecanoyl-CoA + NAD+  (cytosol)
   Genes: WP_025347453.1 or WP_025347697.1

49. 3-hydroxyacyl-CoA dehydrogenase (3-oxododecanoyl-CoA), EC 1.1.1.35
   (S)-3-Hydroxydodecanoyl-CoA + NAD+ -> 3-Oxododecanoyl-CoA + H+ + NADH  (cytosol)
   Genes: WP_025347453.1 or WP_025348020.1

50. 3-hydroxyacyl-CoA dehydrogenase (3-oxooctadecanoyl-CoA), peroxisomal, EC 1.1.1.35
   3-Oxooctadecanoyl-CoA + H+ + NADH <-> (S)-3-Hydroxyoctadecanoyl-CoA + NAD+  (cytosol)
   Genes: WP_025347453.1 or WP_025347697.1

51. 3-hydroxyacyl-CoA dehydrogenase (3-oxooctadecanoyl-CoA), EC 1.1.1.35
   (S)-3-Hydroxyoctadecanoyl-CoA + NAD+ -> 3-Oxooctadecanoyl-CoA + H+ + NADH  (cytosol)
   Genes: WP_025347453.1

Genes: WP_025347666.1, WP_025349025.1, WP_025349576.1, WP_025350037.1, WP_025350407.1, WP_025350505.1, WP_025350537.1, WP_025352256.1, WP_025352409.1, WP_025352652.1, WP_025353529.1, WP_025347066.1, WP_025347471.1, WP_025347472.1, WP_025346894.1, WP_025347087.1, WP_025347491.1, WP_025347541.1, WP_025349104.1, WP_025351544.1, WP_081769319.1, WP_025347408.1, WP_025348232.1, WP_025353497.1, WP_025347011.1, WP_025347453.1, WP_025348945.1, WP_025348993.1, WP_025349853.1, WP_025350506.1, WP_025347544.1, WP_025348261.1, WP_025350442.1, WP_025346704.1, WP_038550760.1, WP_025347697.1, WP_025348020.1, WP_025348134.1, WP_025348595.1, WP_081769431.1, WP_025348367.1, WP_025352824.1